# Terpenoid backbone biosynthesis - Yersinia entomophaga
KEGG pathway yeg00900
Organism: Yersinia entomophaga (Prokaryotes > Bacteria > Enterobacteria > Yersinia)
Derived from the reference map by orthology, which does not show that the pathway is active here.
Class: Metabolism > Metabolism of terpenoids and polyketides

C5 isoprenoid biosynthesis, non-mevalonate pathway (module M00096, partly present)
1) D-Glyceraldehyde 3-phosphate + Pyruvate <=> 1-Deoxy-D-xylulose 5-phosphate. Pyruvate + D-Glyceraldehyde 3-phosphate <=> 1-Deoxy-D-xylulose 5-phosphate + CO2 (R05636, EC 2.2.1.7). Catalysed by 1-deoxy-D-xylulose-5-phosphate synthase: PL78_00335.
2) 1-Deoxy-D-xylulose 5-phosphate => 2-C-Methyl-D-erythritol 4-phosphate. 2-C-Methyl-D-erythritol 4-phosphate + NADP+ <=> 1-Deoxy-D-xylulose 5-phosphate + NADPH + H+ (R05688, EC 1.1.1.267). Catalysed by 1-deoxy-D-xylulose-5-phosphate reductoisomerase: PL78_08630.
3) 2-C-Methyl-D-erythritol 4-phosphate => 4-(Cytidine 5'-diphospho)-2-C-methyl-D-erythritol. 2-C-Methyl-D-erythritol 4-phosphate + CTP <=> 4-(Cytidine 5'-diphospho)-2-C-methyl-D-erythritol + Diphosphate (R05633, EC 2.7.7.60). Catalysed by 2-C-methyl-D-erythritol 4-phosphate cytidylyltransferase: PL78_14445.
4) 4-(Cytidine 5'-diphospho)-2-C-methyl-D-erythritol => 2-Phospho-4-(cytidine 5'-diphospho)-2-C-methyl-D-erythritol. 4-(Cytidine 5'-diphospho)-2-C-methyl-D-erythritol + ATP <=> 2-Phospho-4-(cytidine 5'-diphospho)-2-C-methyl-D-erythritol + ADP (R05634, EC 2.7.1.148). Catalysed by 4-diphosphocytidyl-2-C-methyl-D-erythritol kinase: PL78_04240.
5) 2-Phospho-4-(cytidine 5'-diphospho)-2-C-methyl-D-erythritol => 2-C-Methyl-D-erythritol 2,4-cyclodiphosphate. 2-Phospho-4-(cytidine 5'-diphospho)-2-C-methyl-D-erythritol <=> 2-C-Methyl-D-erythritol 2,4-cyclodiphosphate + CMP (R05637, EC 4.6.1.12). Catalysed by 2-C-methyl-D-erythritol 2,4-cyclodiphosphate synthase: ispF (PL78_14450).
6) 2-C-Methyl-D-erythritol 2,4-cyclodiphosphate => 1-Hydroxy-2-methyl-2-butenyl 4-diphosphate. 2-C-Methyl-D-erythritol 2,4-cyclodiphosphate + 2 Reduced ferredoxin <=> 1-Hydroxy-2-methyl-2-butenyl 4-diphosphate + H2O + 2 Oxidized ferredoxin (R08689, EC 1.17.7.1). Catalysed by (E)-4-hydroxy-3-methylbut-2-enyl-diphosphate synthase: PL78_15530. Alternatively: 1-Hydroxy-2-methyl-2-butenyl 4-diphosphate + H2O + Oxidized flavodoxin <=> 2-C-Methyl-D-erythritol 2,4-cyclodiphosphate + Reduced flavodoxin (R10859, EC 1.17.7.3). Catalysed by (E)-4-hydroxy-3-methylbut-2-enyl-diphosphate synthase: PL78_15530.
7) 1-Hydroxy-2-methyl-2-butenyl 4-diphosphate => Isopentenyl diphosphate. 1-Hydroxy-2-methyl-2-butenyl 4-diphosphate + 2 Reduced ferredoxin + 2 H+ <=> Isopentenyl diphosphate + 2 Oxidized ferredoxin + H2O (R05884, EC 1.17.7.4). Catalysed by 4-hydroxy-3-methylbut-2-en-1-yl diphosphate reductase: ispH (PL78_13765).
8) Isopentenyl diphosphate <=> Dimethylallyl diphosphate. Reaction R01123. No gene is listed for this step.

C10-C20 isoprenoid biosynthesis, bacteria (module M00364, partly present)
1) Dimethylallyl diphosphate + Isopentenyl diphosphate => Geranyl diphosphate. Dimethylallyl diphosphate + Isopentenyl diphosphate <=> Diphosphate + Geranyl diphosphate (R01658, EC 2.5.1.1). Catalysed by farnesyl diphosphate synthase: PL78_00340.
2) Geranyl diphosphate + Isopentenyl diphosphate => trans,trans-Farnesyl diphosphate. Geranyl diphosphate + Isopentenyl diphosphate <=> Diphosphate + trans,trans-Farnesyl diphosphate (R02003, EC 2.5.1.10). Catalysed by farnesyl diphosphate synthase: PL78_00340.
3) trans,trans-Farnesyl diphosphate + Isopentenyl diphosphate => Geranylgeranyl diphosphate. Reaction R02061. No gene is listed for this step.

Further reactions
  trans-Anhydromevalonate 5-phosphate => Isopentenyl phosphate. trans-Anhydromevalonate 5-phosphate <=> Isopentenyl phosphate + CO2 (R12895, EC 4.1.1.126). Catalysed by flavin prenyltransferase: PL78_16535.
  1-Hydroxy-2-methyl-2-butenyl 4-diphosphate => Dimethylallyl diphosphate. Dimethylallyl diphosphate + 2 Oxidized ferredoxin + H2O <=> 1-Hydroxy-2-methyl-2-butenyl 4-diphosphate + 2 Reduced ferredoxin + 2 H+ (R08210, EC 1.17.7.4). Catalysed by 4-hydroxy-3-methylbut-2-en-1-yl diphosphate reductase: ispH.
  trans,trans-Farnesyl diphosphate => di-trans,poly-cis-Undecaprenyl diphosphate. trans,trans-Farnesyl diphosphate + 8 Isopentenyl diphosphate <=> di-trans,poly-cis-Undecaprenyl diphosphate + 8 Diphosphate (R06447, EC 2.5.1.31). Catalysed by undecaprenyl diphosphate synthase: PL78_08625.
  trans,trans-Farnesyl diphosphate => all-trans-Octaprenyl diphosphate. trans,trans-Farnesyl diphosphate + 5 Isopentenyl diphosphate <=> all-trans-Octaprenyl diphosphate + 5 Diphosphate (R09248, EC 2.5.1.90). Catalysed by octaprenyl-diphosphate synthase: PL78_13005.
